Nitrogen metabolism in unclassified Ruminococcaceae (metagenomic species pangenome msp_0641)
Subsystem of Gut microbiome atlas model msp_0641, a genome-scale metabolic model of unclassified Ruminococcaceae (metagenomic species pangenome msp_0641). It holds 4 reactions.
The model file names no subsystems; reactions are grouped by the subsystem or pathway that their identifiers have in BiGG, VMH, KEGG or MetaCyc, so a group may be only a fragment of its pathway.

- NADH + 2 H+ + Hydroxylamine → H2O + NAD + NH3 in the cytosol. Ammonia:(acceptor) oxidoreductase (EC 1.7.1.10, 1.7.99.1), no gene assigned.
- 2 H2O + R-CN ⇌ NH3 + Carboxylic acid in the cytosol. Nitrile aminohydrolase (EC 3.5.5.1, 3.5.5.2, 3.5.5.5, 3.5.5.7), no gene assigned.
- ADP + Carbamoylphosphate → ATP + H+ + Carbamate in the cytosol. ATP:carbamate phosphotransferase (EC 2.7.2.2), no gene assigned.
- O2 + FMNH2 + Ethylnitronate → H2O + FMN + Acetaldehyde + Nitrite in the cytosol. ethylnitronate:oxygen 2-oxidoreductase (nitrite-forming) (EC 1.13.12.16), no gene assigned.